Organism: Rhodovulum imhoffii. Proteins placed by automatic annotation (unreviewed entries).

Sub-pathway: S-methyl-5-thio-alpha-D-ribose 1-phosphate from S-methyl-5'-thioadenosine (phosphorylase route)
Step 1 of 1: S-methyl-5'-thioadenosine phosphorylase (EC 2.4.2.28). Genes: mtnP (C8N32_11163, A0A2T5BR15)
  S-methyl-5'-thioadenosine + phosphate = 5-(methylsulfanyl)-alpha-D-ribose 1-phosphate + adenine [RHEA:11852]

Sub-pathway: L-methionine from S-methyl-5-thio-alpha-D-ribose 1-phosphate
Step 1 of 6: S-methyl-5-thioribose-1-phosphate isomerase (EC 5.3.1.23). Genes: mtnA (C8N32_10299, A0A2T5BVG6)
  5-(methylsulfanyl)-alpha-D-ribose 1-phosphate = 5-(methylsulfanyl)-D-ribulose 1-phosphate [RHEA:19989]
  5-deoxy-alpha-D-ribose 1-phosphate = 5-deoxy-D-ribulose 1-phosphate [RHEA:61296]

Pathway: L-methionine biosynthesis via salvage pathway (amino-acid biosynthesis) in Rhodovulum imhoffii.
